Organism: Heliocybe sulcata. Proteins placed by automatic annotation (unreviewed entries).

Member: gamma-glutamyltransferase (EC 2.3.2.2); glutathione gamma-glutamate hydrolase (EC 3.4.19.13). Genes: OE88DRAFT_1626708 (A0A5C3N8C4)
  an N-terminal (5-L-glutamyl)-[peptide] + an alpha-amino acid = 5-L-glutamyl amino acid + an N-terminal L-alpha-aminoacyl-[peptide] [RHEA:23904]
  an S-substituted glutathione + H2O = an S-substituted L-cysteinylglycine + L-glutamate [RHEA:59468]
  glutathione + H2O = L-cysteinylglycine + L-glutamate [RHEA:28807]
Member: glutathione gamma-glutamate hydrolase (EC 3.4.19.13); gamma-glutamyltransferase (EC 2.3.2.2). Genes: OE88DRAFT_1715331 (A0A5C3MMS4)
  glutathione + H2O = L-cysteinylglycine + L-glutamate [RHEA:28807]
  an N-terminal (5-L-glutamyl)-[peptide] + an alpha-amino acid = 5-L-glutamyl amino acid + an N-terminal L-alpha-aminoacyl-[peptide] [RHEA:23904]
  an S-substituted glutathione + H2O = an S-substituted L-cysteinylglycine + L-glutamate [RHEA:59468]

Pathway: glutathione metabolism (sulfur metabolism) in Heliocybe sulcata.
